Organism: Homo sapiens
Evidence: text mining, prediction, high-throughput screens or automatic expansion of pathway diagrams; not curated as such by hand

Text-mined or predicted regulation:
NFKB1 complex induces transcription of [this gene product] [ExTRI; PMID 23342266]
NFKB1+NFKB2 complex induces transcription of [this gene product] [ExTRI; PMID 23342266]
NFKB1+REL complex induces transcription of [this gene product] [ExTRI; PMID 23342266]
NFKB1+RELA complex induces transcription of [this gene product] [ExTRI; PMID 23342266]
NFKB1+RELB complex induces transcription of [this gene product] [ExTRI; PMID 23342266]
NFKB2 complex induces transcription of [this gene product] [ExTRI; PMID 23342266]
NFKB2+REL complex induces transcription of [this gene product] [ExTRI; PMID 23342266]
NFKB2+RELA complex induces transcription of [this gene product] [ExTRI; PMID 23342266]
NFKB2+RELB complex induces transcription of [this gene product] [ExTRI; PMID 23342266]
REL complex induces transcription of [this gene product] [ExTRI; PMID 23342266]
RELA complex induces transcription of [this gene product] [ExTRI; PMID 23342266]
RELA+RELB complex induces transcription of [this gene product] [ExTRI; PMID 23342266]
RELB complex induces transcription of [this gene product] [ExTRI; PMID 23342266]
REL+RELA complex induces transcription of [this gene product] [ExTRI; PMID 23342266]
REL+RELB complex induces transcription of [this gene product] [ExTRI; PMID 23342266]
TBPL1 (TATA box-binding protein-like 1) induces transcription of [this gene product] [ExTRI; PMID 23342266]
Transcription factors without a cited paper, each regulates transcription of [this gene product]: ATF3, E2F6, EP300, ESRRA, FOSL2, HNF4G, JUND, PPARGC1A, RAD21, SIN3A, SREBF2, TCF12, ZNF274 [ENCODE-proximal]; CTCF [ENCODE-proximal, PAZAR, DoRothEA confidence D]; E2F4 [ARACNe-GTEx, PAZAR, DoRothEA confidence D]; ETS1, HNF4A, STAT1, TFAP2C [PAZAR, DoRothEA confidence D]; FOS [HOCOMOCO, PAZAR, DoRothEA confidence C]; NFKB1 [ARACNe-GTEx, RegNetwork, TRED, DoRothEA confidence D]

Target: TINF2
Identifier: Q9BSI4
Protein name: TERF1-interacting nuclear factor 2